# Fatty acid biosynthesis - Bartonella ancashensis
KEGG pathway banc00061
Organism: Bartonella ancashensis (Prokaryotes > Bacteria > Alphaproteobacteria > Bartonella)
Genes are placed on KEGG's reference pathway by orthology. The organism may not use every step.
Class: Metabolism > Lipid metabolism

## Fatty acid biosynthesis, elongation (module M00083, complete in this genome)
Step 1: Acetyl-[acyl-carrier protein] + Malonyl-[acyl-carrier protein] => Acetoacetyl-[acp]. Acetyl-[acyl-carrier protein] + Malonyl-[acyl-carrier protein] <=> Acetoacetyl-[acp] + CO2 + Acyl-carrier protein (R04355, EC 2.3.1.179, 2.3.1.41). Catalysed by 3-oxoacyl-[acyl-carrier-protein] synthase I: PU02_0567; 3-oxoacyl-[acyl-carrier-protein] synthase II: PU02_1052, PU02_1053, PU02_1159.
Step 2: Acetoacetyl-[acp] <=> (3R)-3-Hydroxybutanoyl-[acyl-carrier protein]. (3R)-3-Hydroxybutanoyl-[acyl-carrier protein] + NADP+ <=> Acetoacetyl-[acp] + NADPH + H+ (R04533, EC 1.1.1.100). Catalysed by 3-oxoacyl-[acyl-carrier protein] reductase: PU02_1161.
Step 3: (3R)-3-Hydroxybutanoyl-[acyl-carrier protein] <=> But-2-enoyl-[acyl-carrier protein]. (3R)-3-Hydroxybutanoyl-[acyl-carrier protein] <=> But-2-enoyl-[acyl-carrier protein] + H2O (R04428, EC 4.2.1.59). Catalysed by 3-hydroxyacyl-[acyl-carrier protein] dehydratase / trans-2-decenoyl-[acyl-carrier protein] isomerase: PU02_0568; 3-hydroxyacyl-[acyl-carrier-protein] dehydratase: PU02_1076.
Step 4: But-2-enoyl-[acyl-carrier protein] <=> Butyryl-[acp]. Butyryl-[acp] + NAD+ <=> But-2-enoyl-[acyl-carrier protein] + NADH + H+ (R04429, EC 1.3.1.9). Catalysed by enoyl-[acyl-carrier protein] reductase I: PU02_1250, PU02_0566. Alternatively: Butyryl-[acp] + NADP+ <=> But-2-enoyl-[acyl-carrier protein] + NADPH + H+ (R04430, EC 1.3.1.10). Catalysed by enoyl-[acyl-carrier protein] reductase I: PU02_1250, PU02_0566.
Step 5: Butyryl-[acp] + Malonyl-[acyl-carrier protein] => 3-Oxohexanoyl-[acp]. Butyryl-[acp] + Malonyl-[acyl-carrier protein] <=> 3-Oxohexanoyl-[acp] + CO2 + Acyl-carrier protein (R04952, EC 2.3.1.179, 2.3.1.41). Catalysed by 3-oxoacyl-[acyl-carrier-protein] synthase I: PU02_0567; 3-oxoacyl-[acyl-carrier-protein] synthase II: PU02_1052, PU02_1053, PU02_1159.
Step 6: 3-Oxohexanoyl-[acp] <=> (3R)-3-Hydroxyhexanoyl-[acyl-carrier protein]. (3R)-3-Hydroxyhexanoyl-[acyl-carrier protein] + NADP+ <=> 3-Oxohexanoyl-[acp] + NADPH + H+ (R04953, EC 1.1.1.100). Catalysed by 3-oxoacyl-[acyl-carrier protein] reductase: PU02_1161.
Step 7: (3R)-3-Hydroxyhexanoyl-[acyl-carrier protein] <=> trans-Hex-2-enoyl-[acp]. (3R)-3-Hydroxyhexanoyl-[acyl-carrier protein] <=> trans-Hex-2-enoyl-[acp] + H2O (R04954, EC 4.2.1.59). Catalysed by 3-hydroxyacyl-[acyl-carrier protein] dehydratase / trans-2-decenoyl-[acyl-carrier protein] isomerase: PU02_0568; 3-hydroxyacyl-[acyl-carrier-protein] dehydratase: PU02_1076.
Step 8: trans-Hex-2-enoyl-[acp] <=> Hexanoyl-[acp]. Hexanoyl-[acp] + NAD+ <=> trans-Hex-2-enoyl-[acp] + NADH + H+ (R04955, EC 1.3.1.9). Catalysed by enoyl-[acyl-carrier protein] reductase I: PU02_1250, PU02_0566. Alternatively: Hexanoyl-[acp] + NADP+ <=> trans-Hex-2-enoyl-[acp] + NADPH + H+ (R04956, EC 1.3.1.10). Catalysed by enoyl-[acyl-carrier protein] reductase I: PU02_1250, PU02_0566.
Step 9: Hexanoyl-[acp] + Malonyl-[acyl-carrier protein] => 3-Oxooctanoyl-[acp]. Hexanoyl-[acp] + Malonyl-[acyl-carrier protein] <=> 3-Oxooctanoyl-[acp] + CO2 + Acyl-carrier protein (R04957, EC 2.3.1.179, 2.3.1.41). Catalysed by 3-oxoacyl-[acyl-carrier-protein] synthase I: PU02_0567; 3-oxoacyl-[acyl-carrier-protein] synthase II: PU02_1052, PU02_1053, PU02_1159.
Step 10: 3-Oxooctanoyl-[acp] <=> (3R)-3-Hydroxyoctanoyl-[acyl-carrier protein]. (3R)-3-Hydroxyoctanoyl-[acyl-carrier protein] + NADP+ <=> 3-Oxooctanoyl-[acp] + NADPH + H+ (R04536, EC 1.1.1.100). Catalysed by 3-oxoacyl-[acyl-carrier protein] reductase: PU02_1161.
Step 11: (3R)-3-Hydroxyoctanoyl-[acyl-carrier protein] <=> trans-Oct-2-enoyl-[acp]. (3R)-3-Hydroxyoctanoyl-[acyl-carrier protein] <=> trans-Oct-2-enoyl-[acp] + H2O (R04537, EC 4.2.1.59). Catalysed by 3-hydroxyacyl-[acyl-carrier protein] dehydratase / trans-2-decenoyl-[acyl-carrier protein] isomerase: PU02_0568; 3-hydroxyacyl-[acyl-carrier-protein] dehydratase: PU02_1076.
Step 12: trans-Oct-2-enoyl-[acp] <=> Octanoyl-[acp]. Octanoyl-[acp] + NAD+ <=> trans-Oct-2-enoyl-[acp] + NADH + H+ (R04958, EC 1.3.1.9). Catalysed by enoyl-[acyl-carrier protein] reductase I: PU02_1250, PU02_0566. Alternatively: Octanoyl-[acp] + NADP+ <=> trans-Oct-2-enoyl-[acp] + NADPH + H+ (R04959, EC 1.3.1.10). Catalysed by enoyl-[acyl-carrier protein] reductase I: PU02_1250, PU02_0566.
Step 13: Octanoyl-[acp] + Malonyl-[acyl-carrier protein] => 3-Oxodecanoyl-[acp]. Octanoyl-[acp] + Malonyl-[acyl-carrier protein] <=> 3-Oxodecanoyl-[acp] + CO2 + Acyl-carrier protein (R04960, EC 2.3.1.179, 2.3.1.41). Catalysed by 3-oxoacyl-[acyl-carrier-protein] synthase I: PU02_0567; 3-oxoacyl-[acyl-carrier-protein] synthase II: PU02_1052, PU02_1053, PU02_1159.
Step 14: 3-Oxodecanoyl-[acp] <=> (3R)-3-Hydroxydecanoyl-[acyl-carrier protein]. (3R)-3-Hydroxydecanoyl-[acyl-carrier protein] + NADP+ <=> 3-Oxodecanoyl-[acp] + NADPH (R04534, EC 1.1.1.100). Catalysed by 3-oxoacyl-[acyl-carrier protein] reductase: PU02_1161.
Step 15: (3R)-3-Hydroxydecanoyl-[acyl-carrier protein] <=> trans-Dec-2-enoyl-[acp]. (3R)-3-Hydroxydecanoyl-[acyl-carrier protein] <=> trans-Dec-2-enoyl-[acp] + H2O (R04535, EC 4.2.1.59). Catalysed by 3-hydroxyacyl-[acyl-carrier protein] dehydratase / trans-2-decenoyl-[acyl-carrier protein] isomerase: PU02_0568; 3-hydroxyacyl-[acyl-carrier-protein] dehydratase: PU02_1076.
Step 16: trans-Dec-2-enoyl-[acp] <=> Decanoyl-[acp]. Decanoyl-[acp] + NAD+ <=> trans-Dec-2-enoyl-[acp] + NADH + H+ (R04961, EC 1.3.1.9). Catalysed by enoyl-[acyl-carrier protein] reductase I: PU02_1250, PU02_0566. Alternatively: Decanoyl-[acp] + NADP+ <=> trans-Dec-2-enoyl-[acp] + NADPH + H+ (R04962, EC 1.3.1.10). Catalysed by enoyl-[acyl-carrier protein] reductase I: PU02_1250, PU02_0566.
Step 17: Decanoyl-[acp] + Malonyl-[acyl-carrier protein] => 3-Oxododecanoyl-[acp]. Decanoyl-[acp] + Malonyl-[acyl-carrier protein] <=> 3-Oxododecanoyl-[acp] + CO2 + Acyl-carrier protein (R04963, EC 2.3.1.179, 2.3.1.41). Catalysed by 3-oxoacyl-[acyl-carrier-protein] synthase I: PU02_0567; 3-oxoacyl-[acyl-carrier-protein] synthase II: PU02_1052, PU02_1053, PU02_1159.
Step 18: 3-Oxododecanoyl-[acp] <=> (3R)-3-Hydroxydodecanoyl-[acyl-carrier protein]. (3R)-3-Hydroxydodecanoyl-[acyl-carrier protein] + NADP+ <=> 3-Oxododecanoyl-[acp] + NADPH + H+ (R04964, EC 1.1.1.100). Catalysed by 3-oxoacyl-[acyl-carrier protein] reductase: PU02_1161.
Step 19: (3R)-3-Hydroxydodecanoyl-[acyl-carrier protein] <=> trans-Dodec-2-enoyl-[acp]. (3R)-3-Hydroxydodecanoyl-[acyl-carrier protein] <=> trans-Dodec-2-enoyl-[acp] + H2O (R04965, EC 4.2.1.59). Catalysed by 3-hydroxyacyl-[acyl-carrier protein] dehydratase / trans-2-decenoyl-[acyl-carrier protein] isomerase: PU02_0568; 3-hydroxyacyl-[acyl-carrier-protein] dehydratase: PU02_1076.
Step 20: trans-Dodec-2-enoyl-[acp] <=> Dodecanoyl-[acyl-carrier protein]. Dodecanoyl-[acyl-carrier protein] + NAD+ <=> trans-Dodec-2-enoyl-[acp] + NADH + H+ (R04724, EC 1.3.1.9). Catalysed by enoyl-[acyl-carrier protein] reductase I: PU02_1250, PU02_0566. Alternatively: Dodecanoyl-[acyl-carrier protein] + NADP+ <=> trans-Dodec-2-enoyl-[acp] + NADPH + H+ (R04725, EC 1.3.1.10). Catalysed by enoyl-[acyl-carrier protein] reductase I: PU02_1250, PU02_0566.
Step 21: Dodecanoyl-[acyl-carrier protein] + Malonyl-[acyl-carrier protein] => 3-Oxotetradecanoyl-[acp]. Dodecanoyl-[acyl-carrier protein] + Malonyl-[acyl-carrier protein] <=> 3-Oxotetradecanoyl-[acp] + CO2 + Acyl-carrier protein (R04726, EC 2.3.1.179, 2.3.1.41). Catalysed by 3-oxoacyl-[acyl-carrier-protein] synthase I: PU02_0567; 3-oxoacyl-[acyl-carrier-protein] synthase II: PU02_1052, PU02_1053, PU02_1159.
Step 22: 3-Oxotetradecanoyl-[acp] <=> (3R)-3-Hydroxytetradecanoyl-[acyl-carrier protein]. (3R)-3-Hydroxytetradecanoyl-[acyl-carrier protein] + NADP+ <=> 3-Oxotetradecanoyl-[acp] + NADPH + H+ (R04566, EC 1.1.1.100). Catalysed by 3-oxoacyl-[acyl-carrier protein] reductase: PU02_1161.
Step 23: (3R)-3-Hydroxytetradecanoyl-[acyl-carrier protein] <=> trans-Tetradec-2-enoyl-[acp]. (3R)-3-Hydroxytetradecanoyl-[acyl-carrier protein] <=> trans-Tetradec-2-enoyl-[acp] + H2O (R04568, EC 4.2.1.59). Catalysed by 3-hydroxyacyl-[acyl-carrier protein] dehydratase / trans-2-decenoyl-[acyl-carrier protein] isomerase: PU02_0568; 3-hydroxyacyl-[acyl-carrier-protein] dehydratase: PU02_1076.
Step 24: trans-Tetradec-2-enoyl-[acp] <=> Tetradecanoyl-[acp]. Tetradecanoyl-[acp] + NAD+ <=> trans-Tetradec-2-enoyl-[acp] + NADH + H+ (R04966, EC 1.3.1.9). Catalysed by enoyl-[acyl-carrier protein] reductase I: PU02_1250, PU02_0566. Alternatively: Tetradecanoyl-[acp] + NADP+ <=> trans-Tetradec-2-enoyl-[acp] + NADPH + H+ (R04967, EC 1.3.1.10). Catalysed by enoyl-[acyl-carrier protein] reductase I: PU02_1250, PU02_0566.
Step 25: Tetradecanoyl-[acp] + Malonyl-[acyl-carrier protein] => 3-Oxohexadecanoyl-[acp]. Tetradecanoyl-[acp] + Malonyl-[acyl-carrier protein] <=> 3-Oxohexadecanoyl-[acp] + CO2 + Acyl-carrier protein (R04968, EC 2.3.1.179, 2.3.1.41). Catalysed by 3-oxoacyl-[acyl-carrier-protein] synthase I: PU02_0567; 3-oxoacyl-[acyl-carrier-protein] synthase II: PU02_1052, PU02_1053, PU02_1159.
Step 26: 3-Oxohexadecanoyl-[acp] <=> (3R)-3-Hydroxypalmitoyl-[acyl-carrier protein]. (3R)-3-Hydroxypalmitoyl-[acyl-carrier protein] + NADP+ <=> 3-Oxohexadecanoyl-[acp] + NADPH + H+ (R04543, EC 1.1.1.100). Catalysed by 3-oxoacyl-[acyl-carrier protein] reductase: PU02_1161.
Step 27: (3R)-3-Hydroxypalmitoyl-[acyl-carrier protein] <=> trans-Hexadec-2-enoyl-[acp]. (3R)-3-Hydroxypalmitoyl-[acyl-carrier protein] <=> trans-Hexadec-2-enoyl-[acp] + H2O (R04544, EC 4.2.1.59). Catalysed by 3-hydroxyacyl-[acyl-carrier protein] dehydratase / trans-2-decenoyl-[acyl-carrier protein] isomerase: PU02_0568; 3-hydroxyacyl-[acyl-carrier-protein] dehydratase: PU02_1076.
Step 28: trans-Hexadec-2-enoyl-[acp] <=> Hexadecanoyl-[acp]. Hexadecanoyl-[acp] + NAD+ <=> trans-Hexadec-2-enoyl-[acp] + NADH + H+ (R04969, EC 1.3.1.9). Catalysed by enoyl-[acyl-carrier protein] reductase I: PU02_1250, PU02_0566. Alternatively: Hexadecanoyl-[acp] + NADP+ <=> trans-Hexadec-2-enoyl-[acp] + NADPH + H+ (R04970, EC 1.3.1.10). Catalysed by enoyl-[acyl-carrier protein] reductase I: PU02_1250, PU02_0566.

## Fatty acid biosynthesis, initiation (module M00082, complete in this genome)
Step 1: Acetyl-CoA <=> Malonyl-CoA. ATP + Acetyl-CoA + HCO3- <=> ADP + Orthophosphate + Malonyl-CoA (R00742, EC 6.4.1.2). Catalysed by acetyl-CoA carboxylase, biotin carboxylase subunit: PU02_1025; acetyl-CoA carboxylase carboxyl transferase subunit alpha: PU02_0419; acetyl-CoA carboxylase carboxyl transferase subunit beta: PU02_0484; acetyl-CoA carboxylase biotin carboxyl carrier protein: PU02_1024.
Step 2: Malonyl-CoA => Malonyl-[acyl-carrier protein]. Malonyl-CoA + Acyl-carrier protein <=> CoA + Malonyl-[acyl-carrier protein] (R01626, EC 2.3.1.39). Catalysed by [acyl-carrier-protein] S-malonyltransferase: PU02_1162.
Step 3: From the substrate of step 1: Acetyl-CoA => Acetyl-[acyl-carrier protein]. Reaction R01624. No gene is listed for this step.
Step 4: Acetyl-[acyl-carrier protein] + Malonyl-[acyl-carrier protein] => Acetoacetyl-[acp]. Reaction R04355 (PU02_0567, PU02_1052, PU02_1053, PU02_1159), as in step 1 of module M00083.
- Alternative to steps 3-4: Acetyl-CoA + Malonyl-[acyl-carrier protein] => Acetoacetyl-[acp]. Acetyl-CoA + Malonyl-[acyl-carrier protein] <=> Acetoacetyl-[acp] + CoA + CO2 (R10707, EC 2.3.1.180). Catalysed by 3-oxoacyl-[acyl-carrier-protein] synthase III: PU02_1033.

## Further reactions
- Acyl-[acyl-carrier protein] + Malonyl-[acyl-carrier protein] => 3-Oxoacyl-[acyl-carrier protein]. Acyl-[acyl-carrier protein] + Malonyl-[acyl-carrier protein] <=> 3-Oxoacyl-[acyl-carrier protein] + CO2 + Acyl-carrier protein (R02768, EC 2.3.1.179, 2.3.1.41). Catalysed by 3-oxoacyl-[acyl-carrier-protein] synthase I: PU02_0567; 3-oxoacyl-[acyl-carrier-protein] synthase II: PU02_1052, PU02_1053, PU02_1159.
- 3-Oxoacyl-[acyl-carrier protein] <=> (3R)-3-Hydroxyacyl-[acyl-carrier protein]. (3R)-3-Hydroxyacyl-[acyl-carrier protein] + NADP+ <=> 3-Oxoacyl-[acyl-carrier protein] + NADPH + H+ (R02767, EC 1.1.1.100). Catalysed by 3-oxoacyl-[acyl-carrier protein] reductase: PU02_1161.
- (3R)-3-Hydroxyacyl-[acyl-carrier protein] <=> trans-2,3-Dehydroacyl-[acyl-carrier protein]. (3R)-3-Hydroxyacyl-[acyl-carrier protein] <=> trans-2,3-Dehydroacyl-[acyl-carrier protein] + H2O (R10208, EC 4.2.1.59). Catalysed by 3-hydroxyacyl-[acyl-carrier protein] dehydratase / trans-2-decenoyl-[acyl-carrier protein] isomerase: PU02_0568; 3-hydroxyacyl-[acyl-carrier-protein] dehydratase: PU02_1076.
- trans-2,3-Dehydroacyl-[acyl-carrier protein] <=> Acyl-[acyl-carrier protein]. Acyl-[acyl-carrier protein] + NAD+ <=> trans-2,3-Dehydroacyl-[acyl-carrier protein] + NADH + H+ (R01403, EC 1.3.1.9). Catalysed by enoyl-[acyl-carrier protein] reductase I: PU02_1250, PU02_0566.
- trans-2,3-Dehydroacyl-[acyl-carrier protein] <=> Acyl-[acyl-carrier protein]. Acyl-[acyl-carrier protein] + NADP+ <=> trans-2,3-Dehydroacyl-[acyl-carrier protein] + NADPH + H+ (R01404, EC 1.3.1.10). Catalysed by enoyl-[acyl-carrier protein] reductase I: PU02_1250, PU02_0566.
- Hexadecanoyl-[acp] + Malonyl-[acyl-carrier protein] => 3-Oxostearoyl-[acp]. Hexadecanoyl-[acp] + Malonyl-[acyl-carrier protein] <=> 3-Oxostearoyl-[acp] + Acyl-carrier protein + CO2 (R07762, EC 2.3.1.179, 2.3.1.41). Catalysed by 3-oxoacyl-[acyl-carrier-protein] synthase I: PU02_0567; 3-oxoacyl-[acyl-carrier-protein] synthase II: PU02_1052, PU02_1053, PU02_1159.
- 3-Oxostearoyl-[acp] <=> (3R)-3-Hydroxyoctadecanoyl-[acyl-carrier protein]. 3-Oxostearoyl-[acp] + NADPH + H+ <=> (3R)-3-Hydroxyoctadecanoyl-[acyl-carrier protein] + NADP+ (R07763, EC 1.1.1.100). Catalysed by 3-oxoacyl-[acyl-carrier protein] reductase: PU02_1161.
- (3R)-3-Hydroxyoctadecanoyl-[acyl-carrier protein] <=> (2E)-Octadecenoyl-[acp]. (3R)-3-Hydroxyoctadecanoyl-[acyl-carrier protein] <=> (2E)-Octadecenoyl-[acp] + H2O (R07764, EC 2.3.1.-, 4.2.1.-). Catalysed by 3-hydroxyacyl-[acyl-carrier-protein] dehydratase: PU02_1076.
- (2E)-Octadecenoyl-[acp] <=> Octadecanoyl-[acyl-carrier protein]. (2E)-Octadecenoyl-[acp] + NADH + H+ <=> Octadecanoyl-[acyl-carrier protein] + NAD+ (R07765, EC 1.3.1.9). Catalysed by enoyl-[acyl-carrier protein] reductase I: PU02_1250, PU02_0566.
- trans-Dec-2-enoyl-[acp] <=> cis-Dec-3-enoyl-[acp] (R07639, EC 5.3.3.14). Catalysed by 3-hydroxyacyl-[acyl-carrier protein] dehydratase / trans-2-decenoyl-[acyl-carrier protein] isomerase: PU02_0568.

## Compounds on the reference map, across all species
Acetyl-CoA; Malonyl-CoA; Palmitoyl-CoA; Acyl-[acyl-carrier protein]; Acyl-carrier protein; Hexadecanoic acid; Malonate; Long-chain fatty acid; 3-Oxoacyl-[acyl-carrier protein]; trans-2,3-Dehydroacyl-[acyl-carrier protein]; (9Z)-Octadecenoic acid; Oleoyl-[acyl-carrier protein]; Malonyl-[acyl-carrier protein]; (3R)-3-Hydroxyacyl-[acyl-carrier protein]; Octadecanoic acid; Decanoic acid; Dodecanoic acid; Long-chain acyl-CoA; Acetyl-[acyl-carrier protein]; Octadecanoyl-[acyl-carrier protein]; cis-Dec-3-enoyl-[acp]; But-2-enoyl-[acyl-carrier protein]; (3R)-3-Hydroxybutanoyl-[acyl-carrier protein]; (3R)-3-Hydroxydecanoyl-[acyl-carrier protein]; (3R)-3-Hydroxyoctanoyl-[acyl-carrier protein]; (3R)-3-Hydroxypalmitoyl-[acyl-carrier protein]; (3R)-3-Hydroxytetradecanoyl-[acyl-carrier protein]; Dodecanoyl-[acyl-carrier protein]; Acetoacetyl-[acp]; Butyryl-[acp]; 3-Oxohexanoyl-[acp]; (3R)-3-Hydroxyhexanoyl-[acyl-carrier protein]; trans-Hex-2-enoyl-[acp]; Hexanoyl-[acp]; 3-Oxooctanoyl-[acp]; trans-Oct-2-enoyl-[acp]; Octanoyl-[acp]; 3-Oxodecanoyl-[acp]; trans-Dec-2-enoyl-[acp]; Decanoyl-[acp]; 3-Oxododecanoyl-[acp]; (3R)-3-Hydroxydodecanoyl-[acyl-carrier protein]; trans-Dodec-2-enoyl-[acp]; 3-Oxotetradecanoyl-[acp]; trans-Tetradec-2-enoyl-[acp]; Tetradecanoyl-[acp]; 3-Oxohexadecanoyl-[acp]; trans-Hexadec-2-enoyl-[acp]; Hexadecanoyl-[acp]; Octanoic acid; Tetradecanoic acid; (9Z)-Hexadecenoic acid; 3-Oxostearoyl-[acp]; (3R)-3-Hydroxyoctadecanoyl-[acyl-carrier protein]; (2E)-Octadecenoyl-[acp]; Hexadecenoyl-[acyl-carrier protein]; Long-chain acyl-[acyl-carrier protein]; n-7 Unsaturated acyl-[acyl-carrier protein]

## Modules complete in this genome
- Fatty acid biosynthesis, initiation (M00082)
- Fatty acid biosynthesis, elongation (M00083)

## Related pathways
- Citrate cycle (TCA cycle); beta-Alanine metabolism; Glycerolipid metabolism; Glycerophospholipid metabolism; Pyruvate metabolism; Lipoic acid metabolism
